EMBL GEMs Pontibacter korlensis X14 1T: Pyrimidine metabolism
Organism: Pontibacter korlensis X14 1T
3 reactions and 2 genes.
The model file names no subsystems; reactions are grouped by the subsystem or pathway that their identifiers have in BiGG, VMH, KEGG or MetaCyc, so a group may be only a fragment of its pathway.

1. DCTP deaminase (DCTPD2), EC 3.5.4.13
   CTP + H+ + H2O → Ammonium + UTP  (cytosol)
   Genes: WP_046312938.1

2. ITP:cytidine 5'-phosphotransferase (ITCY), EC 2.7.1.48
   Cytidine + ITP → CMP + H+ + IDP  (cytosol)
   Genes: WP_046310257.1

3. Uridine kinase (ITP:Uridine) (URIK3), EC 2.7.1.48
   ITP + Uridine → H+ + IDP + UMP  (cytosol)
   Genes: WP_046310257.1

Genes: WP_046312938.1, WP_046310257.1